# Fatty acid biosynthesis - Wolbachia sp. wRi
KEGG pathway wri00061
Organism: Wolbachia sp. wRi (Prokaryotes > Bacteria > Alphaproteobacteria > Wolbachia)
The steps and any description are KEGG's general ones. This genome's genes are matched to them by orthology.
Class: Metabolism > Lipid metabolism

Fatty acid biosynthesis, elongation (module M00083, complete in this genome):
(1) Acetyl-[acyl-carrier protein] + Malonyl-[acyl-carrier protein] => Acetoacetyl-[acp]. Acetyl-[acyl-carrier protein] + Malonyl-[acyl-carrier protein] <=> Acetoacetyl-[acp] + CO2 + Acyl-carrier protein (R04355, EC 2.3.1.179). Catalysed by 3-oxoacyl-[acyl-carrier-protein] synthase II: fabF (WRi_011670).
(2) Acetoacetyl-[acp] <=> (3R)-3-Hydroxybutanoyl-[acyl-carrier protein]. (3R)-3-Hydroxybutanoyl-[acyl-carrier protein] + NADP+ <=> Acetoacetyl-[acp] + NADPH + H+ (R04533, EC 1.1.1.100). Catalysed by 3-oxoacyl-[acyl-carrier protein] reductase: fabG (WRi_004870).
(3) (3R)-3-Hydroxybutanoyl-[acyl-carrier protein] <=> But-2-enoyl-[acyl-carrier protein]. (3R)-3-Hydroxybutanoyl-[acyl-carrier protein] <=> But-2-enoyl-[acyl-carrier protein] + H2O (R04428, EC 4.2.1.59). Catalysed by 3-hydroxyacyl-[acyl-carrier-protein] dehydratase: fabZ (WRi_011170).
(4) But-2-enoyl-[acyl-carrier protein] <=> Butyryl-[acp]. Butyryl-[acp] + NAD+ <=> But-2-enoyl-[acyl-carrier protein] + NADH + H+ (R04429, EC 1.3.1.9). Catalysed by enoyl-[acyl-carrier protein] reductase I: fabI (WRi_001670); enoyl-[acyl-carrier protein] reductase II: fabK (WRi_011450). Alternatively: Butyryl-[acp] + NADP+ <=> But-2-enoyl-[acyl-carrier protein] + NADPH + H+ (R04430, EC 1.3.1.10). Catalysed by enoyl-[acyl-carrier protein] reductase I: fabI.
(5) Butyryl-[acp] + Malonyl-[acyl-carrier protein] => 3-Oxohexanoyl-[acp]. Butyryl-[acp] + Malonyl-[acyl-carrier protein] <=> 3-Oxohexanoyl-[acp] + CO2 + Acyl-carrier protein (R04952, EC 2.3.1.179). Catalysed by 3-oxoacyl-[acyl-carrier-protein] synthase II: fabF.
(6) 3-Oxohexanoyl-[acp] <=> (3R)-3-Hydroxyhexanoyl-[acyl-carrier protein]. (3R)-3-Hydroxyhexanoyl-[acyl-carrier protein] + NADP+ <=> 3-Oxohexanoyl-[acp] + NADPH + H+ (R04953, EC 1.1.1.100). Catalysed by 3-oxoacyl-[acyl-carrier protein] reductase: fabG.
(7) (3R)-3-Hydroxyhexanoyl-[acyl-carrier protein] <=> trans-Hex-2-enoyl-[acp]. (3R)-3-Hydroxyhexanoyl-[acyl-carrier protein] <=> trans-Hex-2-enoyl-[acp] + H2O (R04954, EC 4.2.1.59). Catalysed by 3-hydroxyacyl-[acyl-carrier-protein] dehydratase: fabZ.
(8) trans-Hex-2-enoyl-[acp] <=> Hexanoyl-[acp]. Hexanoyl-[acp] + NAD+ <=> trans-Hex-2-enoyl-[acp] + NADH + H+ (R04955, EC 1.3.1.9). Catalysed by enoyl-[acyl-carrier protein] reductase I: fabI; enoyl-[acyl-carrier protein] reductase II: fabK. Alternatively: Hexanoyl-[acp] + NADP+ <=> trans-Hex-2-enoyl-[acp] + NADPH + H+ (R04956, EC 1.3.1.10). Catalysed by enoyl-[acyl-carrier protein] reductase I: fabI.
(9) Hexanoyl-[acp] + Malonyl-[acyl-carrier protein] => 3-Oxooctanoyl-[acp]. Hexanoyl-[acp] + Malonyl-[acyl-carrier protein] <=> 3-Oxooctanoyl-[acp] + CO2 + Acyl-carrier protein (R04957, EC 2.3.1.179). Catalysed by 3-oxoacyl-[acyl-carrier-protein] synthase II: fabF.
(10) 3-Oxooctanoyl-[acp] <=> (3R)-3-Hydroxyoctanoyl-[acyl-carrier protein]. (3R)-3-Hydroxyoctanoyl-[acyl-carrier protein] + NADP+ <=> 3-Oxooctanoyl-[acp] + NADPH + H+ (R04536, EC 1.1.1.100). Catalysed by 3-oxoacyl-[acyl-carrier protein] reductase: fabG.
(11) (3R)-3-Hydroxyoctanoyl-[acyl-carrier protein] <=> trans-Oct-2-enoyl-[acp]. (3R)-3-Hydroxyoctanoyl-[acyl-carrier protein] <=> trans-Oct-2-enoyl-[acp] + H2O (R04537, EC 4.2.1.59). Catalysed by 3-hydroxyacyl-[acyl-carrier-protein] dehydratase: fabZ.
(12) trans-Oct-2-enoyl-[acp] <=> Octanoyl-[acp]. Octanoyl-[acp] + NAD+ <=> trans-Oct-2-enoyl-[acp] + NADH + H+ (R04958, EC 1.3.1.9). Catalysed by enoyl-[acyl-carrier protein] reductase I: fabI; enoyl-[acyl-carrier protein] reductase II: fabK. Alternatively: Octanoyl-[acp] + NADP+ <=> trans-Oct-2-enoyl-[acp] + NADPH + H+ (R04959, EC 1.3.1.10). Catalysed by enoyl-[acyl-carrier protein] reductase I: fabI.
(13) Octanoyl-[acp] + Malonyl-[acyl-carrier protein] => 3-Oxodecanoyl-[acp]. Octanoyl-[acp] + Malonyl-[acyl-carrier protein] <=> 3-Oxodecanoyl-[acp] + CO2 + Acyl-carrier protein (R04960, EC 2.3.1.179). Catalysed by 3-oxoacyl-[acyl-carrier-protein] synthase II: fabF.
(14) 3-Oxodecanoyl-[acp] <=> (3R)-3-Hydroxydecanoyl-[acyl-carrier protein]. (3R)-3-Hydroxydecanoyl-[acyl-carrier protein] + NADP+ <=> 3-Oxodecanoyl-[acp] + NADPH (R04534, EC 1.1.1.100). Catalysed by 3-oxoacyl-[acyl-carrier protein] reductase: fabG.
(15) (3R)-3-Hydroxydecanoyl-[acyl-carrier protein] <=> trans-Dec-2-enoyl-[acp]. (3R)-3-Hydroxydecanoyl-[acyl-carrier protein] <=> trans-Dec-2-enoyl-[acp] + H2O (R04535, EC 4.2.1.59). Catalysed by 3-hydroxyacyl-[acyl-carrier-protein] dehydratase: fabZ.
(16) trans-Dec-2-enoyl-[acp] <=> Decanoyl-[acp]. Decanoyl-[acp] + NAD+ <=> trans-Dec-2-enoyl-[acp] + NADH + H+ (R04961, EC 1.3.1.9). Catalysed by enoyl-[acyl-carrier protein] reductase I: fabI; enoyl-[acyl-carrier protein] reductase II: fabK. Alternatively: Decanoyl-[acp] + NADP+ <=> trans-Dec-2-enoyl-[acp] + NADPH + H+ (R04962, EC 1.3.1.10). Catalysed by enoyl-[acyl-carrier protein] reductase I: fabI.
(17) Decanoyl-[acp] + Malonyl-[acyl-carrier protein] => 3-Oxododecanoyl-[acp]. Decanoyl-[acp] + Malonyl-[acyl-carrier protein] <=> 3-Oxododecanoyl-[acp] + CO2 + Acyl-carrier protein (R04963, EC 2.3.1.179). Catalysed by 3-oxoacyl-[acyl-carrier-protein] synthase II: fabF.
(18) 3-Oxododecanoyl-[acp] <=> (3R)-3-Hydroxydodecanoyl-[acyl-carrier protein]. (3R)-3-Hydroxydodecanoyl-[acyl-carrier protein] + NADP+ <=> 3-Oxododecanoyl-[acp] + NADPH + H+ (R04964, EC 1.1.1.100). Catalysed by 3-oxoacyl-[acyl-carrier protein] reductase: fabG.
(19) (3R)-3-Hydroxydodecanoyl-[acyl-carrier protein] <=> trans-Dodec-2-enoyl-[acp]. (3R)-3-Hydroxydodecanoyl-[acyl-carrier protein] <=> trans-Dodec-2-enoyl-[acp] + H2O (R04965, EC 4.2.1.59). Catalysed by 3-hydroxyacyl-[acyl-carrier-protein] dehydratase: fabZ.
(20) trans-Dodec-2-enoyl-[acp] <=> Dodecanoyl-[acyl-carrier protein]. Dodecanoyl-[acyl-carrier protein] + NAD+ <=> trans-Dodec-2-enoyl-[acp] + NADH + H+ (R04724, EC 1.3.1.9). Catalysed by enoyl-[acyl-carrier protein] reductase I: fabI; enoyl-[acyl-carrier protein] reductase II: fabK. Alternatively: Dodecanoyl-[acyl-carrier protein] + NADP+ <=> trans-Dodec-2-enoyl-[acp] + NADPH + H+ (R04725, EC 1.3.1.10). Catalysed by enoyl-[acyl-carrier protein] reductase I: fabI.
(21) Dodecanoyl-[acyl-carrier protein] + Malonyl-[acyl-carrier protein] => 3-Oxotetradecanoyl-[acp]. Dodecanoyl-[acyl-carrier protein] + Malonyl-[acyl-carrier protein] <=> 3-Oxotetradecanoyl-[acp] + CO2 + Acyl-carrier protein (R04726, EC 2.3.1.179). Catalysed by 3-oxoacyl-[acyl-carrier-protein] synthase II: fabF.
(22) 3-Oxotetradecanoyl-[acp] <=> (3R)-3-Hydroxytetradecanoyl-[acyl-carrier protein]. (3R)-3-Hydroxytetradecanoyl-[acyl-carrier protein] + NADP+ <=> 3-Oxotetradecanoyl-[acp] + NADPH + H+ (R04566, EC 1.1.1.100). Catalysed by 3-oxoacyl-[acyl-carrier protein] reductase: fabG.
(23) (3R)-3-Hydroxytetradecanoyl-[acyl-carrier protein] <=> trans-Tetradec-2-enoyl-[acp]. (3R)-3-Hydroxytetradecanoyl-[acyl-carrier protein] <=> trans-Tetradec-2-enoyl-[acp] + H2O (R04568, EC 4.2.1.59). Catalysed by 3-hydroxyacyl-[acyl-carrier-protein] dehydratase: fabZ.
(24) trans-Tetradec-2-enoyl-[acp] <=> Tetradecanoyl-[acp]. Tetradecanoyl-[acp] + NAD+ <=> trans-Tetradec-2-enoyl-[acp] + NADH + H+ (R04966, EC 1.3.1.9). Catalysed by enoyl-[acyl-carrier protein] reductase I: fabI; enoyl-[acyl-carrier protein] reductase II: fabK. Alternatively: Tetradecanoyl-[acp] + NADP+ <=> trans-Tetradec-2-enoyl-[acp] + NADPH + H+ (R04967, EC 1.3.1.10). Catalysed by enoyl-[acyl-carrier protein] reductase I: fabI.
(25) Tetradecanoyl-[acp] + Malonyl-[acyl-carrier protein] => 3-Oxohexadecanoyl-[acp]. Tetradecanoyl-[acp] + Malonyl-[acyl-carrier protein] <=> 3-Oxohexadecanoyl-[acp] + CO2 + Acyl-carrier protein (R04968, EC 2.3.1.179). Catalysed by 3-oxoacyl-[acyl-carrier-protein] synthase II: fabF.
(26) 3-Oxohexadecanoyl-[acp] <=> (3R)-3-Hydroxypalmitoyl-[acyl-carrier protein]. (3R)-3-Hydroxypalmitoyl-[acyl-carrier protein] + NADP+ <=> 3-Oxohexadecanoyl-[acp] + NADPH + H+ (R04543, EC 1.1.1.100). Catalysed by 3-oxoacyl-[acyl-carrier protein] reductase: fabG.
(27) (3R)-3-Hydroxypalmitoyl-[acyl-carrier protein] <=> trans-Hexadec-2-enoyl-[acp]. (3R)-3-Hydroxypalmitoyl-[acyl-carrier protein] <=> trans-Hexadec-2-enoyl-[acp] + H2O (R04544, EC 4.2.1.59). Catalysed by 3-hydroxyacyl-[acyl-carrier-protein] dehydratase: fabZ.
(28) trans-Hexadec-2-enoyl-[acp] <=> Hexadecanoyl-[acp]. Hexadecanoyl-[acp] + NAD+ <=> trans-Hexadec-2-enoyl-[acp] + NADH + H+ (R04969, EC 1.3.1.9). Catalysed by enoyl-[acyl-carrier protein] reductase I: fabI; enoyl-[acyl-carrier protein] reductase II: fabK. Alternatively: Hexadecanoyl-[acp] + NADP+ <=> trans-Hexadec-2-enoyl-[acp] + NADPH + H+ (R04970, EC 1.3.1.10). Catalysed by enoyl-[acyl-carrier protein] reductase I: fabI.

Fatty acid biosynthesis, initiation (module M00082, partly present):
(1) Acetyl-CoA <=> Malonyl-CoA. Reaction R00742. No gene is listed for this step.
(2) Malonyl-CoA => Malonyl-[acyl-carrier protein]. Malonyl-CoA + Acyl-carrier protein <=> CoA + Malonyl-[acyl-carrier protein] (R01626, EC 2.3.1.39). Catalysed by [acyl-carrier-protein] S-malonyltransferase: fabD (WRi_008340).
(3) From the substrate of step 1: Acetyl-CoA => Acetyl-[acyl-carrier protein]. Reaction R01624. No gene is listed for this step.
(4) Acetyl-[acyl-carrier protein] + Malonyl-[acyl-carrier protein] => Acetoacetyl-[acp]. Reaction R04355 (fabF), as in step 1 of module M00083.
- Alternative to steps 3-4: Acetyl-CoA + Malonyl-[acyl-carrier protein] => Acetoacetyl-[acp]. Acetyl-CoA + Malonyl-[acyl-carrier protein] <=> Acetoacetyl-[acp] + CoA + CO2 (R10707, EC 2.3.1.180). Catalysed by 3-oxoacyl-[acyl-carrier-protein] synthase III: fabH (WRi_009330).

Further reactions:
- Acyl-[acyl-carrier protein] + Malonyl-[acyl-carrier protein] => 3-Oxoacyl-[acyl-carrier protein]. Acyl-[acyl-carrier protein] + Malonyl-[acyl-carrier protein] <=> 3-Oxoacyl-[acyl-carrier protein] + CO2 + Acyl-carrier protein (R02768, EC 2.3.1.179). Catalysed by 3-oxoacyl-[acyl-carrier-protein] synthase II: fabF.
- 3-Oxoacyl-[acyl-carrier protein] <=> (3R)-3-Hydroxyacyl-[acyl-carrier protein]. (3R)-3-Hydroxyacyl-[acyl-carrier protein] + NADP+ <=> 3-Oxoacyl-[acyl-carrier protein] + NADPH + H+ (R02767, EC 1.1.1.100). Catalysed by 3-oxoacyl-[acyl-carrier protein] reductase: fabG.
- (3R)-3-Hydroxyacyl-[acyl-carrier protein] <=> trans-2,3-Dehydroacyl-[acyl-carrier protein]. (3R)-3-Hydroxyacyl-[acyl-carrier protein] <=> trans-2,3-Dehydroacyl-[acyl-carrier protein] + H2O (R10208, EC 4.2.1.59). Catalysed by 3-hydroxyacyl-[acyl-carrier-protein] dehydratase: fabZ.
- trans-2,3-Dehydroacyl-[acyl-carrier protein] <=> Acyl-[acyl-carrier protein]. Acyl-[acyl-carrier protein] + NAD+ <=> trans-2,3-Dehydroacyl-[acyl-carrier protein] + NADH + H+ (R01403, EC 1.3.1.9). Catalysed by enoyl-[acyl-carrier protein] reductase I: fabI; enoyl-[acyl-carrier protein] reductase II: fabK.
- trans-2,3-Dehydroacyl-[acyl-carrier protein] <=> Acyl-[acyl-carrier protein]. Acyl-[acyl-carrier protein] + NADP+ <=> trans-2,3-Dehydroacyl-[acyl-carrier protein] + NADPH + H+ (R01404, EC 1.3.1.10). Catalysed by enoyl-[acyl-carrier protein] reductase I: fabI.
- Hexadecanoyl-[acp] + Malonyl-[acyl-carrier protein] => 3-Oxostearoyl-[acp]. Hexadecanoyl-[acp] + Malonyl-[acyl-carrier protein] <=> 3-Oxostearoyl-[acp] + Acyl-carrier protein + CO2 (R07762, EC 2.3.1.179). Catalysed by 3-oxoacyl-[acyl-carrier-protein] synthase II: fabF.
- 3-Oxostearoyl-[acp] <=> (3R)-3-Hydroxyoctadecanoyl-[acyl-carrier protein]. 3-Oxostearoyl-[acp] + NADPH + H+ <=> (3R)-3-Hydroxyoctadecanoyl-[acyl-carrier protein] + NADP+ (R07763, EC 1.1.1.100). Catalysed by 3-oxoacyl-[acyl-carrier protein] reductase: fabG.
- (3R)-3-Hydroxyoctadecanoyl-[acyl-carrier protein] <=> (2E)-Octadecenoyl-[acp]. (3R)-3-Hydroxyoctadecanoyl-[acyl-carrier protein] <=> (2E)-Octadecenoyl-[acp] + H2O (R07764, EC 2.3.1.-, 4.2.1.-). Catalysed by 3-hydroxyacyl-[acyl-carrier-protein] dehydratase: fabZ.
- (2E)-Octadecenoyl-[acp] <=> Octadecanoyl-[acyl-carrier protein]. (2E)-Octadecenoyl-[acp] + NADH + H+ <=> Octadecanoyl-[acyl-carrier protein] + NAD+ (R07765, EC 1.3.1.9). Catalysed by enoyl-[acyl-carrier protein] reductase I: fabI; enoyl-[acyl-carrier protein] reductase II: fabK.

Modules complete in this genome:
- Fatty acid biosynthesis, elongation (M00083)
